Regulon: BnaC08g24310D targets
Species: Brassica napus
Database: PlantRegMap
Method: promoter motif matches that lie in conserved elements or pass the FunTFBS conservation filter

Targets with a functional binding site (FunTFBS) (23):
BnaA02g15150D, BnaA03g10830D, BNAA03G46470D, BnaA05g01820D, BnaA08g10570D, BnaA09g47420D, BnaAnng22510D, BnaC01g29850D, BnaC03g14150D, BnaC03g37150D, BnaC03g57890D, BnaC03g62060D, BnaC04g04310D, BnaC04g08560D, BnaC04g52920D, BnaC05g09780D, BnaC06g15730D, BnaC08g06540D, BnaC08g32930D, BNAC08G41140D, BnaC08g41670D, BnaC09g24030D, BnaCnng57410D
